Organism: Methanospirillum purgamenti. Proteins placed by automatic annotation (unreviewed entries).

Member: cysteate synthase (EC 2.5.1.76). Genes: KHC33_02000 (A0A8E7B1W0)
  O-phospho-L-serine + sulfite + H(+) = L-cysteate + phosphate [RHEA:26486]

Pathway: coenzyme M biosynthesis (cofactor biosynthesis) in Methanospirillum purgamenti.
